Organism: Rattus norvegicus (translated from human by orthology)
Evidence: text mining, prediction, high-throughput screens or automatic expansion of pathway diagrams; not curated as such by hand

Text-mined or predicted regulation:
- Sp1 (Transcription factor Sp1) induces transcription of [this gene product] [ExTRI; PMID 12560236]
- Transcription factors without a cited paper, each regulates transcription of [this gene product]: Egr1, Hnf4a, Zfp263 [PAZAR, DoRothEA confidence D]; Gata2 [ENCODE-proximal, PAZAR, DoRothEA confidence D]; Lef1 [ReMap, DoRothEA confidence D]

Target: Procr
Identifier: Q4V8I1
Protein name: Endothelial protein C receptor